Organism: Selaginella moellendorffii
Source: MapMan bin assignment (PLAZA 5.0)

Regulatory (1):
SMO115G0073

MapMan bin: Protein homeostasis > ubiquitin-proteasome system > 26S proteasome > regulation
Identifier: 19.2.5.3
Parent bin: Protein homeostasis > ubiquitin-proteasome system > 26S proteasome
Child terms with annotated genes: Protein homeostasis > ubiquitin-proteasome system > 26S proteasome > regulation > regulatory protein (PTRE1) (1)
